A KEGG organism pathway
Organism: Xylella fastidiosa M12 (Prokaryotes > Bacteria > other Gammaproteobacteria > Xylella)
Derived from the reference map by orthology, which does not show that the pathway is active here.

[Reaction sequence 1 (genes listed for only part of it)]
1. 3-Phospho-D-glycerate => 3-Phosphonooxypyruvate. 3-Phospho-D-glycerate + NAD+ <=> 3-Phosphonooxypyruvate + NADH + H+ (R01513, EC 1.1.1.95). Catalysed by D-3-phosphoglycerate dehydrogenase / 2-oxoglutarate reductase: Xfasm12_1407.
2. 3-Phosphonooxypyruvate => O-Phospho-L-serine. O-Phospho-L-serine + 2-Oxoglutarate <=> 3-Phosphonooxypyruvate + L-Glutamate (R04173, EC 2.6.1.52). Catalysed by phosphoserine aminotransferase: Xfasm12_1498.
3. O-Phospho-L-serine => L-Serine. Reaction R00582. No gene is listed for this step.

[Further reactions]
* Glycine => L-Serine. 5,10-Methylenetetrahydrofolate + Glycine + H2O <=> Tetrahydrofolate + L-Serine (R00945, EC 2.1.2.1). Catalysed by glycine hydroxymethyltransferase: Xfasm12_1912.
* 2-Phospho-D-glycerate <=> Phosphoenolpyruvate. 2-Phospho-D-glycerate <=> Phosphoenolpyruvate + H2O (R00658, EC 4.2.1.11). Catalysed by enolase 1/2/3: Xfasm12_0616.
* Oxaloacetate => (S)-Malate. (S)-Malate + NAD+ <=> Oxaloacetate + NADH + H+ (R00342, EC 1.1.1.37). Catalysed by malate dehydrogenase: Xfasm12_0550.
* Acetate <=> Acetyl-CoA. ATP + Acetate + CoA <=> AMP + Diphosphate + Acetyl-CoA (R00235, EC 6.2.1.1). Catalysed by acetyl-CoA synthetase: Xfasm12_1451.
* (2R)-3-Sulfolactate => 3-Sulfopyruvate. (2R)-3-Sulfolactate + NAD+ <=> 3-Sulfopyruvate + NADH + H+ (R07136, EC 1.1.1.37). Catalysed by malate dehydrogenase: Xfasm12_0550.
* Glycerone phosphate <=> D-Fructose 1,6-bisphosphate. D-Fructose 1,6-bisphosphate <=> Glycerone phosphate + D-Glyceraldehyde 3-phosphate (R01068, EC 4.1.2.13). Catalysed by fructose-bisphosphate aldolase, class I: Xfasm12_2023.
* D-Fructose 6-phosphate => D-Fructose 1,6-bisphosphate. ATP + D-Fructose 6-phosphate <=> ADP + D-Fructose 1,6-bisphosphate (R00756, EC 2.7.1.11). Catalysed by ATP-dependent phosphofructokinase / diphosphate-dependent phosphofructokinase: Xfasm12_0239.
* L-Serine => 5,10-Methylenetetrahydromethanopterin. L-Serine + 5,6,7,8-Tetrahydromethanopterin <=> 5,10-Methylenetetrahydromethanopterin + Glycine + H2O (R09099, EC 2.1.2.1). Catalysed by glycine hydroxymethyltransferase: Xfasm12_1912.
* 2-Phospho-D-glycerate <=> 3-Phospho-D-glycerate (R01518, EC 5.4.2.11). Catalysed by 2,3-bisphosphoglycerate-dependent phosphoglycerate mutase: Xfasm12_1072.
* Pyruvate => Phosphoenolpyruvate. ATP + Pyruvate + H2O <=> AMP + Phosphoenolpyruvate + Orthophosphate (R00199, EC 2.7.9.2). Catalysed by pyruvate, water dikinase: Xfasm12_0593.

This pathway is Methane metabolism - Xylella fastidiosa M12.
KEGG pathway xfm00680
Class: Metabolism > Energy metabolism
